Dimethylallyl diphosphate biosynthesis in Actinokineospora cianjurensis

Class: Isoprenoid biosynthesis. Proteins placed by automatic annotation (unreviewed entries).

Sub-pathway: dimethylallyl diphosphate from (2E)-4-hydroxy-3-methylbutenyl diphosphate
Step 1 of 1: 4-hydroxy-3-methylbut-2-enyl diphosphate reductase (EC 1.17.7.4). Genes: ispH (CLV68_5569, A0A421AXJ0)
  isopentenyl diphosphate + 2 oxidized [2Fe-2S]-[ferredoxin] + H2O = (2E)-4-hydroxy-3-methylbut-2-enyl diphosphate + 2 reduced [2Fe-2S]-[ferredoxin] + 2 H(+) [RHEA:24488]
  dimethylallyl diphosphate + 2 oxidized [2Fe-2S]-[ferredoxin] + H2O = (2E)-4-hydroxy-3-methylbut-2-enyl diphosphate + 2 reduced [2Fe-2S]-[ferredoxin] + 2 H(+) [RHEA:24825]

Sub-pathway: dimethylallyl diphosphate from isopentenyl diphosphate
Step 1 of 1: isopentenyl-diphosphate Delta-isomerase (EC 5.3.3.2). Genes: idi (CLV68_6159, A0A421AWS0)
  isopentenyl diphosphate = dimethylallyl diphosphate [RHEA:23284]
